Organism: Solanum lycopersicum
Source: MapMan bin assignment (PLAZA 5.0)

Mercaptopyruvate sulfurtransferase (3):
Solyc02g078990.4, MST1, Solyc06g009850.3

Sulfur dioxygenase (2):
- Solyc12g011430.3
- LOC101254405 (persulfide dioxygenase ETHE1 homolog, mitochondrial)

Desulfhydrase (2):
- Solyc01g068160.4
- Solyc05g007590.4

MapMan bin: Amino acid metabolism > degradation > cysteine
Identifier: 4.2.6
Parent bin: Amino acid metabolism > degradation
Child terms with annotated genes: Amino acid metabolism > degradation > cysteine > mercaptopyruvate sulfurtransferase (3); Amino acid metabolism > degradation > cysteine > sulfur dioxygenase (2); Amino acid metabolism > degradation > cysteine > cysteine desulfhydrase (2)
